dTDP-L-rhamnose biosynthesis

Organism: Panicum virgatum
Source: SwitchgrassCyc enzyme list, placed on PMN pathways by enzyme name (computationally predicted pathway/genome database)

Identifier: DTDPRHAMSYN-PWY
Pathway class: dTDP-sugar Biosynthesis
Evidence in the reference record: experimental

Summary (from the reference record of this pathway):
β-L-rhamnopyranose is a deoxysugar that functions as a building block of the glycan component of the lipopolysaccharide present in ECA, the enterobacterial common antigen, and of the O-antigens of many bacterial species [PMID 11114506, 14670712]. L-rhamnose is also a component of the plant cell wall pectic polysaccharides rhamnogalacturonan type I and rhamnogalacturonan type II and is present in diverse plant secondary metabolites including anthocyanins, flavonoids and triterpenoids. L-rhamnose has also been observed in archaebacteria. For example, it is the terminal saccharide of the tetrasaccharide attached to the surface (S)-layer glycoprotein Asn-498 of the halophilic archaeon Haloferax volcanii [PMID 22029420, 24194539, 24831810]. Some bacteria such as the actinomycete Saccharopolyspora spinosa also utilize β-L-rhamnopyranose as a component of secondary metabolites (see spinosyn A biosynthesis for an example) [PMID 11544225] [PMID 19126547]. Like most deoxysugars, β-L-rhamnopyranose is synthesized in the activated form of a nucleotide sugar - dTDP-β-L-rhamnose. However, at least in some plants, such as mung bean (Vigna radiata), both dTDP-β-L-rhamnose and UDP-β-L-rhamnose act as sugar donors for the rhamnosylation of flavonoids [PMID 13864832]. Biosynthesis starts with α-D-glucopyranose 1-phosphate, which is activated by dTTP and converted to dTDP-4-dehydro-6-deoxy-α-D-glucopyranose in two steps. The first enzyme of the pathway, RmlA (RfbA) (EC 2.7.7.24), catalyzes the transfer of a thymidylmonophosphate nucleotide to α-D-glucopyranose 1-phosphate [PMID 11053865]. The second enzyme, RmlB (EC 4.2.1.46), catalyzes the oxidation of the C4 hydroxyl group of the sugar, followed by dehydration [PMID 10666612, 11243820]. These two steps are common in the synthesis of many modified sugars used for O-antigen synthesis (see superpathway of dTDP-glucose-derived O-antigen building blocks biosynthesis). dTDP-4-dehydro-6-deoxy-α-D-glucopyranose is then converted to dTDP-4-dehydro-β-L-rhamnose by the action of RmlC (EC 5.1.3.13) [PMID 10089454, 10802738]. In most organisms this enzyme only participates in β-L-rhamnopyranose production, although in some streptomyces species it also participates in synthesis of dTDP-4-O-demethyl-β-L-noviose (see dTDP-4-O-demethyl-β-L-noviose biosynthesis) [PMID 15752721]. The final enzyme of this pathway, EC 1.1.1.133, dTDP-4-dehydrorhamnose reductase, reduces the carbon at the 4th position, resulting in β-L-rhamnopyranose [PMID 10666586]. The pathway is ubiquitous and highly conserved in both Gram-positive and Gram-negative bacteria. It is also found in plants, fungi, and lower eukaryotes [PMID 27009306]. The last two enzymatic activities (epimerase and reductase) are performed in plants by one bifunctional enzyme, NRS/ER [PMID 15020741].

Steps:
1. D-glucopyranose 6-phosphate <=> α-D-glucopyranose 1-phosphate (EC 5.4.2.2; PHOSPHOGLUCMUT-RXN)
   enzyme: phosphoglucomutase, encoded by Pavir.4NG174900, Pavir.4KG114900, Pavir.4KG104100, Pavir.4KG127615, Pavir.2KG232200, Pavir.9KG033182, Pavir.3KG239100, Pavir.3KG239000, Pavir.2NG272900, Pavir.4NG174911, Pavir.9NG138600
2. dTTP + α-D-glucopyranose 1-phosphate + H+ => dTDP-α-D-glucose + diphosphate (EC 2.7.7.24; DTDPGLUCOSEPP-RXN)
   no enzyme is linked to this step in the database
3. dTDP-α-D-glucose => H2O + dTDP-4-dehydro-6-deoxy-α-D-glucopyranose (EC 4.2.1.46; DTDPGLUCDEHYDRAT-RXN)
   enzyme: dTDP-glucose 4,6-dehydratase, encoded by Pavir.3NG216100, Pavir.3KG404200
4. dTDP-4-dehydro-6-deoxy-α-D-glucopyranose => dTDP-4-dehydro-β-L-rhamnose (EC 5.1.3.13; DTDPDEHYDRHAMEPIM-RXN)
   enzyme: dTDP-4-dehydrorhamnose 3,5-epimerase, encoded by Pavir.1NG421900, Pavir.1KG447500
5. dTDP-4-dehydro-β-L-rhamnose + NADPH + H+ => dTDP-β-L-rhamnose + NADP+ (EC 1.1.1.133; DTDPDEHYRHAMREDUCT-RXN)
   no enzyme is linked to this step in the database

Genes (15): Pavir.4NG174900, Pavir.4KG114900, Pavir.4KG104100, Pavir.4KG127615, Pavir.2KG232200, Pavir.9KG033182, Pavir.3KG239100, Pavir.3KG239000, Pavir.2NG272900, Pavir.4NG174911, Pavir.9NG138600, Pavir.3NG216100, Pavir.3KG404200, Pavir.1NG421900, Pavir.1KG447500
